Pathway: Phenylalanine, tyrosine and tryptophan biosynthesis - Bartonella vinsonii subsp. berkhoffii
KEGG pathway bvn00400
Organism: Bartonella vinsonii subsp. berkhoffii (Prokaryotes > Bacteria > Alphaproteobacteria > Bartonella)
The steps and any description are KEGG's general ones. This genome's genes are matched to them by orthology.
Class: Metabolism > Amino acid metabolism

[Shikimate pathway, phosphoenolpyruvate + erythrose-4P => chorismate (module M00022, complete in this genome)]
1. Phosphoenolpyruvate + D-Erythrose 4-phosphate => 2-Dehydro-3-deoxy-D-arabino-heptonate 7-phosphate. Phosphoenolpyruvate + D-Erythrose 4-phosphate + H2O <=> 2-Dehydro-3-deoxy-D-arabino-heptonate 7-phosphate + Orthophosphate (R01826, EC 2.5.1.54). Catalysed by 3-deoxy-7-phosphoheptulonate synthase: BVwin_03970.
2. 2-Dehydro-3-deoxy-D-arabino-heptonate 7-phosphate => 3-Dehydroquinate. 2-Dehydro-3-deoxy-D-arabino-heptonate 7-phosphate <=> 3-Dehydroquinate + Orthophosphate (R03083, EC 4.2.3.4). Catalysed by 3-dehydroquinate synthase: aroB (BVwin_14950).
3. 3-Dehydroquinate <=> 3-Dehydroshikimate. 3-Dehydroquinate <=> 3-Dehydroshikimate + H2O (R03084, EC 4.2.1.10). Catalysed by 3-dehydroquinate dehydratase II: aroQ (BVwin_01090).
4. 3-Dehydroshikimate <=> Shikimate. Shikimate + NADP+ <=> 3-Dehydroshikimate + NADPH + H+ (R02413, EC 1.1.1.25). Catalysed by shikimate dehydrogenase: aroE (BVwin_00030).
5. Shikimate => Shikimate 3-phosphate. ATP + Shikimate <=> ADP + Shikimate 3-phosphate (R02412, EC 2.7.1.71). Catalysed by shikimate kinase: aroK (BVwin_14940).
6. Shikimate 3-phosphate <=> 5-O-(1-Carboxyvinyl)-3-phosphoshikimate. Phosphoenolpyruvate + Shikimate 3-phosphate <=> Orthophosphate + 5-O-(1-Carboxyvinyl)-3-phosphoshikimate (R03460, EC 2.5.1.19). Catalysed by 3-phosphoshikimate 1-carboxyvinyltransferase: aroA (BVwin_00870).
7. 5-O-(1-Carboxyvinyl)-3-phosphoshikimate => Chorismate. 5-O-(1-Carboxyvinyl)-3-phosphoshikimate <=> Chorismate + Orthophosphate (R01714, EC 4.2.3.5). Catalysed by chorismate synthase: aroC (BVwin_03300).

[Phenylalanine biosynthesis, chorismate => phenylpyruvate => phenylalanine (module M00024, partly present)]
1. Chorismate <=> Prephenate (R01715, EC 5.4.99.5). Catalysed by chorismate mutase: tyrA (BVwin_14520).
2. Prephenate => Phenylpyruvate. Prephenate <=> Phenylpyruvate + H2O + CO2 (R01373, EC 4.2.1.51). Catalysed by prephenate dehydratase: pheA (BVwin_02140).
3. Phenylpyruvate <=> L-Phenylalanine. L-Phenylalanine + 2-Oxoglutarate <=> Phenylpyruvate + L-Glutamate (R00694, EC 2.6.1.1). Catalysed by aspartate aminotransferase: aatA (BVwin_09960).

[Further reactions]
- Prephenate <=> 3-(4-Hydroxyphenyl)pyruvate. Prephenate + NAD+ <=> 3-(4-Hydroxyphenyl)pyruvate + CO2 + NADH + H+ (R01728, EC 1.3.1.12). Catalysed by cyclohexadieny/prephenate dehydrogenase: tyrC (BVwin_14710).
- 3-(4-Hydroxyphenyl)pyruvate <=> L-Tyrosine. L-Tyrosine + 2-Oxoglutarate <=> 3-(4-Hydroxyphenyl)pyruvate + L-Glutamate (R00734, EC 2.6.1.1). Catalysed by aspartate aminotransferase: aatA.
- L-Arogenate => L-Tyrosine. L-Arogenate + NAD+ <=> L-Tyrosine + CO2 + NADH + H+ (R00732, EC 1.3.1.43). Catalysed by cyclohexadieny/prephenate dehydrogenase: tyrC.
- L-Arogenate => L-Phenylalanine. L-Arogenate <=> L-Phenylalanine + H2O + CO2 (R00691, EC 4.2.1.51). Catalysed by prephenate dehydratase: pheA.

[Modules complete in this genome]
- Shikimate pathway, phosphoenolpyruvate + erythrose-4P => chorismate (M00022)
